Organism: Pseudogulbenkiania ferrooxidans 2002. Proteins placed by automatic annotation (unreviewed entries).

Member: preQ1 synthase (EC 1.7.1.13). Genes: queF (FuraDRAFT_1341, B9Z1V6)
  7-aminomethyl-7-carbaguanine + 2 NADP(+) = 7-cyano-7-carbaguanine + 2 NADPH + 3 H(+) [RHEA:13409]
Member: tRNA-guanosine(34) preQ1 transglycosylase (EC 2.4.2.29). Genes: tgt (FuraDRAFT_3119, B9Z6Y3)
  7-aminomethyl-7-carbaguanine + guanosine(34) in tRNA = 7-aminomethyl-7-carbaguanosine(34) in tRNA + guanine [RHEA:24104]
Member: S-adenosylmethionine:tRNA ribosyltransferase-isomerase (EC 2.4.99.17). Genes: queA (FuraDRAFT_2837, B9Z6E0)
  7-aminomethyl-7-carbaguanosine(34) in tRNA + S-adenosyl-L-methionine = epoxyqueuosine(34) in tRNA + adenine + L-methionine + 2 H(+) [RHEA:32155]
Member: epoxyqueuosine reductase (EC 1.17.99.6). Genes: queG (FuraDRAFT_0463, B9YZC8)
  epoxyqueuosine(34) in tRNA + AH2 = queuosine(34) in tRNA + A + H2O [RHEA:32159]

Pathway: tRNA-queuosine biosynthesis (trna modification) in Pseudogulbenkiania ferrooxidans 2002.
